Organism: Alkalispirillum mobile. Proteins placed by automatic annotation (unreviewed entries).

Sub-pathway: AMP from IMP
Step 1 of 2: adenylosuccinate synthase (EC 6.3.4.4). Genes: purA (DFR31_1098, A0A498C7T3)
  IMP + L-aspartate + GTP = N(6)-(1,2-dicarboxyethyl)-AMP + GDP + phosphate + 2 H(+) [RHEA:15753]
Step 2 of 2: adenylosuccinate lyase (EC 4.3.2.2). Genes: DFR31_0217 (A0A498C2Q6)
  (2S)-2-[5-amino-1-(5-phospho-beta-D-ribosyl)imidazole-4-carboxamido]succinate = 5-amino-1-(5-phospho-beta-D-ribosyl)imidazole-4-carboxamide + fumarate [RHEA:23920]
  N(6)-(1,2-dicarboxyethyl)-AMP = fumarate + AMP [RHEA:16853]

Pathway: AMP biosynthesis via de novo pathway (purine metabolism) in Alkalispirillum mobile.
